A KEGG organism pathway
Organism: Encephalitozoon hellem (Eukaryotes > Fungi > Fungi incertae sedis > Microsporidia)
Derived from the reference map by orthology, which does not show that the pathway is active here.

## Interactions and regulation (reference wiring, genes placed by orthology)
  Key: -> activation, -| inhibition, => induced expression, =| repressed expression, --- binding, -+- dissociation, ..> indirect effect, -/- lost interaction, ... state change.
  EHEL_030460 [ROM1_2] -> EHEL_100360 [RHOA]

## Genes
  EHEL_111870: protein kinase [K02218; EC 2.7.11.1]
  EHEL_031500: Rho-like GTPase [K04393]
  EHEL_111920: STE-like transcription factor [K11215]
  EHEL_030460: Rho/Rac/Cdc42-like GTPase guanine nucleotide exchange factor [K19842]
  EHEL_110310: phosphoinositide 4-kinase [K00888; EC 2.7.1.67]
  EHEL_030230: phosphatidylinositol-4-phosphate 5-kinase [K00889; EC 2.7.1.68]
  EHEL_100360: Rho GTPase [K04513]
  EHEL_080180: cyclin [K23469]
  EHEL_050300: glycerol 3 phosphate dehydrogenase [K00006; EC 1.1.1.8]
  EHEL_081330: hypothetical protein [K06665]

The pathway described above: MAPK signaling pathway - yeast - Encephalitozoon hellem
KEGG pathway ehe04011
Class: Environmental Information Processing > Signal transduction
